# Pentose and glucuronate interconversions - Phyllobacterium pellucidum
KEGG pathway pped00040
Organism: Phyllobacterium pellucidum (Prokaryotes > Bacteria > Alphaproteobacteria > Phyllobacterium)
Genes are placed on KEGG's reference pathway by orthology. The organism may not use every step.
Only part of this genome's gene assignments is listed here.
Class: Metabolism > Carbohydrate metabolism

[Reactions]
  D-Xylulose <=> D-Xylulose 5-phosphate. ATP + D-Xylulose <=> ADP + D-Xylulose 5-phosphate (R01639, EC 2.7.1.17). Catalysed by xylulokinase: xylB (LLE51_004095).
  D-Glucose 1-phosphate => UDP-glucose. UTP + D-Glucose 1-phosphate <=> Diphosphate + UDP-glucose (R00289, EC 2.7.7.9). Catalysed by UTP--glucose-1-phosphate uridylyltransferase: galU (LLE51_016515).
  D-Glucuronate <=> D-Fructuronate (R01482, EC 5.3.1.12). Catalysed by glucuronate isomerase: uxaC (LLE51_002920).
  D-Galacturonate <=> D-Tagaturonate (R01983, EC 5.3.1.12). Catalysed by glucuronate isomerase: uxaC.
  2,5-Dioxopentanoate => 2-Oxoglutarate. 2,5-Dioxopentanoate + NAD+ + H2O <=> 2-Oxoglutarate + NADH + H+ (R11768, EC 1.2.1.-). Catalysed by alpha-ketoglutaric semialdehyde dehydrogenase: LLE51_016820.
  D-Xylose <=> D-Xylulose (R01432, EC 5.3.1.5). Catalysed by xylose isomerase: xylA (LLE51_004090).
  D-Ribulose <=> D-Ribulose 5-phosphate. ATP + D-Ribulose <=> ADP + D-Ribulose 5-phosphate (R01526, EC 2.7.1.47). Catalysed by D-ribulokinase: LLE51_017475.
